Oxidative phosphorylation in Legionella beliardensis

Class: Energy metabolism. Proteins placed by automatic annotation (unreviewed entries).

Member: cytochrome-c oxidase (EC 7.1.1.9). Genes: cyoB (NCTC13315_00083, A0A378HXE6)
  4 Fe(II)-[cytochrome c] + O2 + 8 H(+)(in) = 4 Fe(III)-[cytochrome c] + 2 H2O + 4 H(+)(out) [RHEA:11436]
